Organism: Eubacterium barkeri. Proteins placed by automatic annotation (unreviewed entries).

Sub-pathway: CDP-diacylglycerol from sn-glycerol 3-phosphate
Step 3 of 3: phosphatidate cytidylyltransferase (EC 2.7.7.41). Genes: SAMN04488579_10623 (A0A1H3E0U7)
  a 1,2-diacyl-sn-glycero-3-phosphate + CTP + H(+) = a CDP-1,2-diacyl-sn-glycerol + diphosphate [RHEA:16229]

Pathway: CDP-diacylglycerol biosynthesis (phospholipid metabolism) in Eubacterium barkeri.
